Lanosterol biosynthesis in Parasitella parasitica

Class: Terpene metabolism. Proteins placed by automatic annotation (unreviewed entries).

Sub-pathway: lanosterol from farnesyl diphosphate
Step 1 of 3: squalene synthase (EC 2.5.1.21). Genes: PARPA_13383.1 scaffold 46804 (A0A0B7NKD6)
  2 (2E,6E)-farnesyl diphosphate + NADH + H(+) = squalene + 2 diphosphate + NAD(+) [RHEA:32299]
  2 (2E,6E)-farnesyl diphosphate + NADPH + H(+) = squalene + 2 diphosphate + NADP(+) [RHEA:32295]
Step 2 of 3: squalene monooxygenase (EC 1.14.14.17). Genes: PARPA_03832.1 scaffold 9853 (A0A0B7N3U6)
  squalene + reduced [NADPH--hemoprotein reductase] + O2 = (S)-2,3-epoxysqualene + oxidized [NADPH--hemoprotein reductase] + H2O + H(+) [RHEA:25282]
